Organism: Mus musculus (translated from human by orthology)
Evidence: text mining, prediction, high-throughput screens or automatic expansion of pathway diagrams; not curated as such by hand

Text-mined or predicted regulation:
Transcription factors without a cited paper, each regulates transcription of [this gene product]: Cebpa, Ctcf, Gata2, Sox2, Stat1, Tfap2c, Znf263 [PAZAR, DoRothEA confidence D]

Target: Prps2
Identifier: Q9CS42
Protein name: Ribose-phosphate pyrophosphokinase 2